Lelliottia_amnigena_S3_bc3_testmultiplegenomes (TheMEMOLab/SalmonMicrobialGenomeAtlas_SMGA): Transport (part 1 of 3)
Organism: Lelliottia amnigena
205 reactions and 387 genes.
The model file names no subsystems; reactions are grouped by the subsystem or pathway that their identifiers have in BiGG, VMH, KEGG or MetaCyc, so a group may be only a fragment of its pathway.

- Trehalose [extracellular space] + Phosphoenolpyruvate [cytosol] <=> Pyruvate [cytosol] + Alpha,alpha'-Trehalose 6-phosphate [cytosol]. trehalose transport via PEP Pyr PTS, encoded by Lelliottia_amnigena_S3_bc3__testmultiplegenomes.RAST.CDS.3019 or Lelliottia_amnigena_S3_bc3__testmultiplegenomes.RAST.CDS.3019 or Lelliottia_amnigena_S3_bc3__testmultiplegenomes.RAST.CDS.1130.
- H+ [extracellular space] + Pyruvate [extracellular space] <=> H+ [cytosol] + Pyruvate [cytosol]. pyruvate reversible transport via proton symport, encoded by Lelliottia_amnigena_S3_bc3__testmultiplegenomes.RAST.CDS.3111.
- N-Acetyl-D-glucosamine [extracellular space] + Phosphoenolpyruvate [cytosol] <=> Pyruvate [cytosol] + N-Acetyl-D-glucosamine 6-phosphate [cytosol]. N Acetyl D glucosamine transport via PEP Pyr PTS, encoded by Lelliottia_amnigena_S3_bc3__testmultiplegenomes.RAST.CDS.1130.
- Arbutin [extracellular space] + Phosphoenolpyruvate [cytosol] <=> Pyruvate [cytosol] + Arbutin 6-phosphate [cytosol]. arbutin transport via PEP Pyr PTS, encoded by Lelliottia_amnigena_S3_bc3__testmultiplegenomes.RAST.CDS.1453 or Lelliottia_amnigena_S3_bc3__testmultiplegenomes.RAST.CDS.1130 or Lelliottia_amnigena_S3_bc3__testmultiplegenomes.RAST.CDS.1453.
- Cellobiose [extracellular space] + Phosphoenolpyruvate [cytosol] <=> Pyruvate [cytosol] + 6-Phospho-beta-D-glucosyl-(1,4)-D-glucose [cytosol]. cellobiose transport via PEP Pyr PTS, encoded by (Lelliottia_amnigena_S3_bc3__testmultiplegenomes.RAST.CDS.287 or Lelliottia_amnigena_S3_bc3__testmultiplegenomes.RAST.CDS.2579 or Lelliottia_amnigena_S3_bc3__testmultiplegenomes.RAST.CDS.2766) or Lelliottia_amnigena_S3_bc3__testmultiplegenomes.RAST.CDS.1453 or Lelliottia_amnigena_S3_bc3__testmultiplegenomes.RAST.CDS.1453 or (Lelliottia_amnigena_S3_bc3__testmultiplegenomes.RAST.CDS.3129 or Lelliottia_amnigena_S3_bc3__testmultiplegenomes.RAST.CDS.3920 or Lelliottia_amnigena_S3_bc3__testmultiplegenomes.RAST.CDS.1562 or Lelliottia_amnigena_S3_bc3__testmultiplegenomes.RAST.CDS.1174 or Lelliottia_amnigena_S3_bc3__testmultiplegenomes.RAST.CDS.1175 or Lelliottia_amnigena_S3_bc3__testmultiplegenomes.RAST.CDS.3130 or Lelliottia_amnigena_S3_bc3__testmultiplegenomes.RAST.CDS.2578 or Lelliottia_amnigena_S3_bc3__testmultiplegenomes.RAST.CDS.3919) or Lelliottia_amnigena_S3_bc3__testmultiplegenomes.RAST.CDS.2576.
- D-Fructose [extracellular space] + Phosphoenolpyruvate [cytosol] <=> Pyruvate [cytosol] + D-Fructose 1-phosphate [cytosol]. D fructose transport via PEP Pyr PTS, encoded by Lelliottia_amnigena_S3_bc3__testmultiplegenomes.RAST.CDS.950 or Lelliottia_amnigena_S3_bc3__testmultiplegenomes.RAST.CDS.1130 or Lelliottia_amnigena_S3_bc3__testmultiplegenomes.RAST.CDS.950 or Lelliottia_amnigena_S3_bc3__testmultiplegenomes.RAST.CDS.948 or Lelliottia_amnigena_S3_bc3__testmultiplegenomes.RAST.CDS.948.
- Galactitol [extracellular space] + Phosphoenolpyruvate [cytosol] <=> Pyruvate [cytosol] + Galactitol 1-phosphate [cytosol]. Galactitol transport via PEP Pyr PTS, encoded by Lelliottia_amnigena_S3_bc3__testmultiplegenomes.RAST.CDS.1130.
- D-Glucosamine [extracellular space] + Phosphoenolpyruvate [cytosol] <=> Pyruvate [cytosol] + D-Glucosamine 6-phosphate [cytosol]. D glucosamine transport via PEP Pyr PTS, encoded by Lelliottia_amnigena_S3_bc3__testmultiplegenomes.RAST.CDS.1130.
- Maltose [extracellular space] + Phosphoenolpyruvate [cytosol] <=> Pyruvate [cytosol] + Maltose 6'-phosphate [cytosol]. maltose transport via PEP Pyr PTS, encoded by Lelliottia_amnigena_S3_bc3__testmultiplegenomes.RAST.CDS.2810 or Lelliottia_amnigena_S3_bc3__testmultiplegenomes.RAST.CDS.1130 or (Lelliottia_amnigena_S3_bc3__testmultiplegenomes.RAST.CDS.4504 or Lelliottia_amnigena_S3_bc3__testmultiplegenomes.RAST.CDS.1213) or Lelliottia_amnigena_S3_bc3__testmultiplegenomes.RAST.CDS.2554 or Lelliottia_amnigena_S3_bc3__testmultiplegenomes.RAST.CDS.2554 or (Lelliottia_amnigena_S3_bc3__testmultiplegenomes.RAST.CDS.4504 or Lelliottia_amnigena_S3_bc3__testmultiplegenomes.RAST.CDS.1213).
- D-Mannose [extracellular space] + Phosphoenolpyruvate [cytosol] <=> Pyruvate [cytosol] + D-Mannose 6-phosphate [cytosol]. D mannose transport via PEP Pyr PTS, encoded by (Lelliottia_amnigena_S3_bc3__testmultiplegenomes.RAST.CDS.480 or Lelliottia_amnigena_S3_bc3__testmultiplegenomes.RAST.CDS.481) or Lelliottia_amnigena_S3_bc3__testmultiplegenomes.RAST.CDS.1130 or Lelliottia_amnigena_S3_bc3__testmultiplegenomes.RAST.CDS.478 or Lelliottia_amnigena_S3_bc3__testmultiplegenomes.RAST.CDS.478 or Lelliottia_amnigena_S3_bc3__testmultiplegenomes.RAST.CDS.479.
- 2 Phosphate [cytosol] + D-Mannose 6-phosphate [extracellular space] <=> 2 Phosphate [extracellular space] + D-Mannose 6-phosphate [cytosol]. Mannose 6 phosphate transport via phosphate antiport periplasm, encoded by Lelliottia_amnigena_S3_bc3__testmultiplegenomes.RAST.CDS.2571.
- D-Mannitol [extracellular space] + Phosphoenolpyruvate [cytosol] <=> Pyruvate [cytosol] + D-Mannitol 1-phosphate [cytosol]. mannitol transport via PEP Pyr PTS, encoded by Lelliottia_amnigena_S3_bc3__testmultiplegenomes.RAST.CDS.1130 or Lelliottia_amnigena_S3_bc3__testmultiplegenomes.RAST.CDS.2691 or Lelliottia_amnigena_S3_bc3__testmultiplegenomes.RAST.CDS.2691 or Lelliottia_amnigena_S3_bc3__testmultiplegenomes.RAST.CDS.2691.
- Salicin [extracellular space] + Phosphoenolpyruvate [cytosol] <=> Pyruvate [cytosol] + salc6p [cytosol]. salicin transport via PEP Pyr PTS, encoded by Lelliottia_amnigena_S3_bc3__testmultiplegenomes.RAST.CDS.1130 or Lelliottia_amnigena_S3_bc3__testmultiplegenomes.RAST.CDS.1453 or Lelliottia_amnigena_S3_bc3__testmultiplegenomes.RAST.CDS.1453.
- Sucrose [extracellular space] + Phosphoenolpyruvate [cytosol] <=> Pyruvate [cytosol] + Sucrose 6-phosphate [cytosol]. sucrose transport via PEP Pyr PTS, encoded by Lelliottia_amnigena_S3_bc3__testmultiplegenomes.RAST.CDS.4829 or Lelliottia_amnigena_S3_bc3__testmultiplegenomes.RAST.CDS.4829 or Lelliottia_amnigena_S3_bc3__testmultiplegenomes.RAST.CDS.1130.
- N-Acetylmuramate [extracellular space] + Phosphoenolpyruvate [cytosol] <=> Pyruvate [cytosol] + N-acetylmuramate 6-phosphate [cytosol]. N acetylmuramate transport via PEP Pyr PTS periplasm, encoded by Lelliottia_amnigena_S3_bc3__testmultiplegenomes.RAST.CDS.1245 or Lelliottia_amnigena_S3_bc3__testmultiplegenomes.RAST.CDS.1245.
- D-Sorbitol [extracellular space] + Phosphoenolpyruvate [cytosol] <=> Pyruvate [cytosol] + D-Sorbitol 6-phosphate [cytosol]. D sorbitol transport via PEP Pyr PTS periplasm, encoded by Lelliottia_amnigena_S3_bc3__testmultiplegenomes.RAST.CDS.1130.
- N,N'-diacetylchitobiose [extracellular space] + Phosphoenolpyruvate [cytosol] <=> Pyruvate [cytosol] + Chitobiose-6-phosphate [cytosol]. transport of chitobiose, encoded by Lelliottia_amnigena_S3_bc3__testmultiplegenomes.RAST.CDS.4347 or Lelliottia_amnigena_S3_bc3__testmultiplegenomes.RAST.CDS.4348 or Lelliottia_amnigena_S3_bc3__testmultiplegenomes.RAST.CDS.4346.
- ATP [cytosol] + H2O [cytosol] + Phosphate [extracellular space] => H+ [cytosol] + ADP [cytosol] + 2 Phosphate [cytosol]. phosphate transporting ATPase (EC 3.6.3.27, 3.A.1.7.-, 7.3.2.1), encoded by Lelliottia_amnigena_S3_bc3__testmultiplegenomes.RAST.CDS.2521 or Lelliottia_amnigena_S3_bc3__testmultiplegenomes.RAST.CDS.2522 or Lelliottia_amnigena_S3_bc3__testmultiplegenomes.RAST.CDS.2524 or (Lelliottia_amnigena_S3_bc3__testmultiplegenomes.RAST.CDS.104 or Lelliottia_amnigena_S3_bc3__testmultiplegenomes.RAST.CDS.3877) or Lelliottia_amnigena_S3_bc3__testmultiplegenomes.RAST.CDS.2523.
- ATP [cytosol] + H2O [cytosol] + Protoheme [extracellular space] <=> H+ [cytosol] + ADP [cytosol] + Phosphate [cytosol] + Protoheme [cytosol]. Heme transport via ABC system, encoded by unknown gene.
- ATP [cytosol] + H2O [cytosol] + Manganese [extracellular space] => H+ [cytosol] + ADP [cytosol] + Phosphate [cytosol] + Manganese [cytosol]. ABC type manganese permease complex (EC 3.6.3.35, 3.A.1.15.-, 7.2.2.c), encoded by Lelliottia_amnigena_S3_bc3__testmultiplegenomes.RAST.CDS.3690 and Lelliottia_amnigena_S3_bc3__testmultiplegenomes.RAST.CDS.3692 and Lelliottia_amnigena_S3_bc3__testmultiplegenomes.RAST.CDS.3693 and Lelliottia_amnigena_S3_bc3__testmultiplegenomes.RAST.CDS.3691.
- ATP [cytosol] + H2O [cytosol] + L-Aspartate [extracellular space] => H+ [cytosol] + ADP [cytosol] + Phosphate [cytosol] + L-Aspartate [cytosol]. ATP phosphohydrolase polar amino acid importing (EC 3.6.3.21), encoded by Lelliottia_amnigena_S3_bc3__testmultiplegenomes.RAST.CDS.3774 or Lelliottia_amnigena_S3_bc3__testmultiplegenomes.RAST.CDS.3776 or Lelliottia_amnigena_S3_bc3__testmultiplegenomes.RAST.CDS.3775 or Lelliottia_amnigena_S3_bc3__testmultiplegenomes.RAST.CDS.3777.
- L-Aspartate [extracellular space] + H+ [extracellular space] <=> H+ [cytosol] + L-Aspartate [cytosol]. TRANS RXNBWI 115637cemaizeexpL ASPARTATE, encoded by Lelliottia_amnigena_S3_bc3__testmultiplegenomes.RAST.CDS.2847 or Lelliottia_amnigena_S3_bc3__testmultiplegenomes.RAST.CDS.2847.
- ATP [cytosol] + H2O [cytosol] + Sulfate [extracellular space] => H+ [cytosol] + ADP [cytosol] + Phosphate [cytosol] + Sulfate [cytosol]. sulfate transporting ATPase (EC 3.6.3.25), encoded by (Lelliottia_amnigena_S3_bc3__testmultiplegenomes.RAST.CDS.1138 and (Lelliottia_amnigena_S3_bc3__testmultiplegenomes.RAST.CDS.1136 or Lelliottia_amnigena_S3_bc3__testmultiplegenomes.RAST.CDS.1135) and Lelliottia_amnigena_S3_bc3__testmultiplegenomes.RAST.CDS.1137 and Lelliottia_amnigena_S3_bc3__testmultiplegenomes.RAST.CDS.1134) or Lelliottia_amnigena_S3_bc3__testmultiplegenomes.RAST.CDS.1127.
- H+ [extracellular space] + Sulfate [extracellular space] <=> H+ [cytosol] + Sulfate [cytosol]. sulfate transport in via proton symport (EC 2.A.53.-.-), encoded by Lelliottia_amnigena_S3_bc3__testmultiplegenomes.RAST.CDS.980.
- ATP [cytosol] + H2O [cytosol] + L-Arginine [extracellular space] => H+ [cytosol] + ADP [cytosol] + Phosphate [cytosol] + L-Arginine [cytosol]. ATP phosphohydrolase polar amino acid importing (EC 3.6.3.21, 3.A.1.3.-), encoded by Lelliottia_amnigena_S3_bc3__testmultiplegenomes.RAST.CDS.3972 or (Lelliottia_amnigena_S3_bc3__testmultiplegenomes.RAST.CDS.3974 or Lelliottia_amnigena_S3_bc3__testmultiplegenomes.RAST.CDS.3975) or Lelliottia_amnigena_S3_bc3__testmultiplegenomes.RAST.CDS.3971 or Lelliottia_amnigena_S3_bc3__testmultiplegenomes.RAST.CDS.3973 or Lelliottia_amnigena_S3_bc3__testmultiplegenomes.RAST.CDS.3970.
- L-Arginine [extracellular space] + H+ [extracellular space] <=> H+ [cytosol] + L-Arginine [cytosol]. TRANS RXNBWI 115637cemaizeexpARG, encoded by unknown gene.
- L-Arginine [extracellular space] + Ornithine [cytosol] <=> Ornithine [extracellular space] + L-Arginine [cytosol]. arginineornithine antiporter periplasm, encoded by Lelliottia_amnigena_S3_bc3__testmultiplegenomes.RAST.CDS.4537 or Lelliottia_amnigena_S3_bc3__testmultiplegenomes.RAST.CDS.3034.
- ATP [cytosol] + H2O [cytosol] + Ornithine [extracellular space] => H+ [cytosol] + ADP [cytosol] + Phosphate [cytosol] + Ornithine [cytosol]. ornithine transport via ABC system (EC 3.6.3.21), encoded by Lelliottia_amnigena_S3_bc3__testmultiplegenomes.RAST.CDS.1060 or (Lelliottia_amnigena_S3_bc3__testmultiplegenomes.RAST.CDS.1059 or Lelliottia_amnigena_S3_bc3__testmultiplegenomes.RAST.CDS.1058) or Lelliottia_amnigena_S3_bc3__testmultiplegenomes.RAST.CDS.1057 or (Lelliottia_amnigena_S3_bc3__testmultiplegenomes.RAST.CDS.1055 or Lelliottia_amnigena_S3_bc3__testmultiplegenomes.RAST.CDS.1054) or Lelliottia_amnigena_S3_bc3__testmultiplegenomes.RAST.CDS.1056.
- Putrescine [extracellular space] + Ornithine [cytosol] <=> Ornithine [extracellular space] + Putrescine [cytosol]. putrescineornithine antiporter periplasm, encoded by Lelliottia_amnigena_S3_bc3__testmultiplegenomes.RAST.CDS.3801.
- ATP [cytosol] + H2O [cytosol] + L-Glutamine [extracellular space] => H+ [cytosol] + ADP [cytosol] + Phosphate [cytosol] + L-Glutamine [cytosol]. ATP phosphohydrolase polar amino acid importing (EC 3.6.3.21, 7.4.2.1), encoded by Lelliottia_amnigena_S3_bc3__testmultiplegenomes.RAST.CDS.3907 or Lelliottia_amnigena_S3_bc3__testmultiplegenomes.RAST.CDS.3909 or Lelliottia_amnigena_S3_bc3__testmultiplegenomes.RAST.CDS.3908.
- L-Glutamine [extracellular space] + H+ [extracellular space] <=> H+ [cytosol] + L-Glutamine [cytosol]. TRANS RXNBWI 115637cemaizeexpGLN, encoded by unknown gene.
- ATP [cytosol] + H2O [cytosol] + Urea [extracellular space] => H+ [cytosol] + ADP [cytosol] + Phosphate [cytosol] + Urea [cytosol]. Urea ABC transport, encoded by Lelliottia_amnigena_S3_bc3__testmultiplegenomes.RAST.CDS.4789 or Lelliottia_amnigena_S3_bc3__testmultiplegenomes.RAST.CDS.4788 or Lelliottia_amnigena_S3_bc3__testmultiplegenomes.RAST.CDS.4790 or Lelliottia_amnigena_S3_bc3__testmultiplegenomes.RAST.CDS.4791.
- ATP [cytosol] + H2O [cytosol] + Glycerol 3-phosphate [extracellular space] => H+ [cytosol] + ADP [cytosol] + Phosphate [cytosol] + Glycerol 3-phosphate [cytosol]. ATP phosphohydrolase glycerol 3 phosphate importing (EC 3.6.3.20, 7.6.2.j), encoded by Lelliottia_amnigena_S3_bc3__testmultiplegenomes.RAST.CDS.2186 or (Lelliottia_amnigena_S3_bc3__testmultiplegenomes.RAST.CDS.2189 or Lelliottia_amnigena_S3_bc3__testmultiplegenomes.RAST.CDS.2190) or Lelliottia_amnigena_S3_bc3__testmultiplegenomes.RAST.CDS.2187 or Lelliottia_amnigena_S3_bc3__testmultiplegenomes.RAST.CDS.2188.
- Glycerol 3-phosphate [extracellular space] + H+ [extracellular space] <=> H+ [cytosol] + Glycerol 3-phosphate [cytosol]. TRANS RXNBWI 115531ce, encoded by Lelliottia_amnigena_S3_bc3__testmultiplegenomes.RAST.CDS.999.
- ATP [cytosol] + H2O [cytosol] + D-Ribose [extracellular space] => H+ [cytosol] + ADP [cytosol] + Phosphate [cytosol] + D-Ribose [cytosol]. monosaccharide transporting ATPase (EC 3.6.3.17), encoded by Lelliottia_amnigena_S3_bc3__testmultiplegenomes.RAST.CDS.2493 or Lelliottia_amnigena_S3_bc3__testmultiplegenomes.RAST.CDS.2492 or Lelliottia_amnigena_S3_bc3__testmultiplegenomes.RAST.CDS.2495 or Lelliottia_amnigena_S3_bc3__testmultiplegenomes.RAST.CDS.2494.
- ATP [cytosol] + H2O [cytosol] + D-Galactose [extracellular space] => H+ [cytosol] + ADP [cytosol] + Phosphate [cytosol] + D-Galactose [cytosol]. D galactose transport via ABC system, encoded by Lelliottia_amnigena_S3_bc3__testmultiplegenomes.RAST.CDS.936 or (Lelliottia_amnigena_S3_bc3__testmultiplegenomes.RAST.CDS.935 or Lelliottia_amnigena_S3_bc3__testmultiplegenomes.RAST.CDS.934) or Lelliottia_amnigena_S3_bc3__testmultiplegenomes.RAST.CDS.933.
- D-Galactose [extracellular space] + H+ [extracellular space] <=> H+ [cytosol] + D-Galactose [cytosol]. D galactose transport in via proton symport, encoded by Lelliottia_amnigena_S3_bc3__testmultiplegenomes.RAST.CDS.1635.
- ATP [cytosol] + H2O [cytosol] + Putrescine [extracellular space] => H+ [cytosol] + ADP [cytosol] + Phosphate [cytosol] + Putrescine [cytosol]. putrescine transport via ABC system (EC 3.6.3.31), encoded by (Lelliottia_amnigena_S3_bc3__testmultiplegenomes.RAST.CDS.3962 and Lelliottia_amnigena_S3_bc3__testmultiplegenomes.RAST.CDS.3964 and Lelliottia_amnigena_S3_bc3__testmultiplegenomes.RAST.CDS.3963) or Lelliottia_amnigena_S3_bc3__testmultiplegenomes.RAST.CDS.4264 or Lelliottia_amnigena_S3_bc3__testmultiplegenomes.RAST.CDS.4263 or Lelliottia_amnigena_S3_bc3__testmultiplegenomes.RAST.CDS.3961 or Lelliottia_amnigena_S3_bc3__testmultiplegenomes.RAST.CDS.4266 or Lelliottia_amnigena_S3_bc3__testmultiplegenomes.RAST.CDS.4265.
- ATP [cytosol] + H2O [cytosol] + L-Histidine [extracellular space] => H+ [cytosol] + ADP [cytosol] + Phosphate [cytosol] + L-Histidine [cytosol]. ATP phosphohydrolase polar amino acid importing (EC 3.6.3.21), encoded by Lelliottia_amnigena_S3_bc3__testmultiplegenomes.RAST.CDS.1060 or Lelliottia_amnigena_S3_bc3__testmultiplegenomes.RAST.CDS.1056 or Lelliottia_amnigena_S3_bc3__testmultiplegenomes.RAST.CDS.1057 or (Lelliottia_amnigena_S3_bc3__testmultiplegenomes.RAST.CDS.1058 or Lelliottia_amnigena_S3_bc3__testmultiplegenomes.RAST.CDS.1059) or (Lelliottia_amnigena_S3_bc3__testmultiplegenomes.RAST.CDS.1055 or Lelliottia_amnigena_S3_bc3__testmultiplegenomes.RAST.CDS.1054).
- H+ [extracellular space] + L-Histidine [extracellular space] <=> H+ [cytosol] + L-Histidine [cytosol]. TRANS RXNBWI 115637cemaizeexpHIS, encoded by unknown gene.
- ATP [cytosol] + H2O [cytosol] + D-Xylose [extracellular space] => H+ [cytosol] + ADP [cytosol] + Phosphate [cytosol] + D-Xylose [cytosol]. D xylose transport via ABC system, encoded by Lelliottia_amnigena_S3_bc3__testmultiplegenomes.RAST.CDS.2712 or (Lelliottia_amnigena_S3_bc3__testmultiplegenomes.RAST.CDS.2711 or Lelliottia_amnigena_S3_bc3__testmultiplegenomes.RAST.CDS.2710) or Lelliottia_amnigena_S3_bc3__testmultiplegenomes.RAST.CDS.2709.
- H+ [extracellular space] + D-Xylose [extracellular space] <=> H+ [cytosol] + D-Xylose [cytosol]. D xylose transport in via proton symport, encoded by Lelliottia_amnigena_S3_bc3__testmultiplegenomes.RAST.CDS.1193 or Lelliottia_amnigena_S3_bc3__testmultiplegenomes.RAST.CDS.1194.
- ATP [cytosol] + H2O [cytosol] + Maltose [extracellular space] => H+ [cytosol] + ADP [cytosol] + Phosphate [cytosol] + Maltose [cytosol]. TRANS RXNAVI 26732cebrachyexpCPD 3609 (EC 3.6.3.18, 3.6.3.19, 3.A.1.1.-), encoded by Lelliottia_amnigena_S3_bc3__testmultiplegenomes.RAST.CDS.2807 or (Lelliottia_amnigena_S3_bc3__testmultiplegenomes.RAST.CDS.1570 or Lelliottia_amnigena_S3_bc3__testmultiplegenomes.RAST.CDS.3415) or Lelliottia_amnigena_S3_bc3__testmultiplegenomes.RAST.CDS.2810 or Lelliottia_amnigena_S3_bc3__testmultiplegenomes.RAST.CDS.2806 or (Lelliottia_amnigena_S3_bc3__testmultiplegenomes.RAST.CDS.3415 or Lelliottia_amnigena_S3_bc3__testmultiplegenomes.RAST.CDS.1569) or (Lelliottia_amnigena_S3_bc3__testmultiplegenomes.RAST.CDS.2809 or Lelliottia_amnigena_S3_bc3__testmultiplegenomes.RAST.CDS.2808) or Lelliottia_amnigena_S3_bc3__testmultiplegenomes.RAST.CDS.2805.
- ATP [cytosol] + H2O [cytosol] + L-Arabinose [extracellular space] => H+ [cytosol] + ADP [cytosol] + Phosphate [cytosol] + L-Arabinose [cytosol]. L arabinose transport via ABC system, encoded by Lelliottia_amnigena_S3_bc3__testmultiplegenomes.RAST.CDS.580 or Lelliottia_amnigena_S3_bc3__testmultiplegenomes.RAST.CDS.579 or Lelliottia_amnigena_S3_bc3__testmultiplegenomes.RAST.CDS.578.
- L-Arabinose [extracellular space] + H+ [extracellular space] <=> H+ [cytosol] + L-Arabinose [cytosol]. L arabinose transport via proton symport, encoded by Lelliottia_amnigena_S3_bc3__testmultiplegenomes.RAST.CDS.1576.
- ATP [cytosol] + H2O [cytosol] + Nickel [extracellular space] => H+ [cytosol] + ADP [cytosol] + Phosphate [cytosol] + Nickel [cytosol]. nickel transport via ABC system (EC 3.6.3.24, 7.2.2.i), encoded by Lelliottia_amnigena_S3_bc3__testmultiplegenomes.RAST.CDS.4517 or Lelliottia_amnigena_S3_bc3__testmultiplegenomes.RAST.CDS.4514 or Lelliottia_amnigena_S3_bc3__testmultiplegenomes.RAST.CDS.4516 or (Lelliottia_amnigena_S3_bc3__testmultiplegenomes.RAST.CDS.881 or Lelliottia_amnigena_S3_bc3__testmultiplegenomes.RAST.CDS.3674 or Lelliottia_amnigena_S3_bc3__testmultiplegenomes.RAST.CDS.882 or Lelliottia_amnigena_S3_bc3__testmultiplegenomes.RAST.CDS.3675 or Lelliottia_amnigena_S3_bc3__testmultiplegenomes.RAST.CDS.3673 or Lelliottia_amnigena_S3_bc3__testmultiplegenomes.RAST.CDS.3379 or Lelliottia_amnigena_S3_bc3__testmultiplegenomes.RAST.CDS.3380) or Lelliottia_amnigena_S3_bc3__testmultiplegenomes.RAST.CDS.4515 or Lelliottia_amnigena_S3_bc3__testmultiplegenomes.RAST.CDS.4513 or (Lelliottia_amnigena_S3_bc3__testmultiplegenomes.RAST.CDS.883 or Lelliottia_amnigena_S3_bc3__testmultiplegenomes.RAST.CDS.3676 or Lelliottia_amnigena_S3_bc3__testmultiplegenomes.RAST.CDS.3384) or Lelliottia_amnigena_S3_bc3__testmultiplegenomes.RAST.CDS.1449 or (Lelliottia_amnigena_S3_bc3__testmultiplegenomes.RAST.CDS.3677 or Lelliottia_amnigena_S3_bc3__testmultiplegenomes.RAST.CDS.3383 or Lelliottia_amnigena_S3_bc3__testmultiplegenomes.RAST.CDS.884).
- ATP [cytosol] + H2O [cytosol] + Thiosulfate [extracellular space] => H+ [cytosol] + ADP [cytosol] + Phosphate [cytosol] + Thiosulfate [cytosol]. thiosulfate transport via ABC system (EC 3.6.3.25, 7.3.2.d), encoded by Lelliottia_amnigena_S3_bc3__testmultiplegenomes.RAST.CDS.1134 or Lelliottia_amnigena_S3_bc3__testmultiplegenomes.RAST.CDS.1138.
- ATP [cytosol] + H2O [cytosol] + Thiamin [extracellular space] => H+ [cytosol] + ADP [cytosol] + Phosphate [cytosol] + Thiamin [cytosol]. thiamine transport via ABC system (EC 7.6.2.p), encoded by Lelliottia_amnigena_S3_bc3__testmultiplegenomes.RAST.CDS.3225 and Lelliottia_amnigena_S3_bc3__testmultiplegenomes.RAST.CDS.3223 and Lelliottia_amnigena_S3_bc3__testmultiplegenomes.RAST.CDS.3224.
- H+ [extracellular space] + Thiamin [extracellular space] <=> H+ [cytosol] + Thiamin [cytosol]. Thiamine transporter, encoded by unknown gene.
- ATP [cytosol] + H2O [cytosol] + Glycine betaine [extracellular space] => H+ [cytosol] + ADP [cytosol] + Phosphate [cytosol] + Glycine betaine [cytosol]. Glycine betaine transport via ABC system (EC 3.A.1.12.-), encoded by Lelliottia_amnigena_S3_bc3__testmultiplegenomes.RAST.CDS.911 or Lelliottia_amnigena_S3_bc3__testmultiplegenomes.RAST.CDS.912 or Lelliottia_amnigena_S3_bc3__testmultiplegenomes.RAST.CDS.913 or Lelliottia_amnigena_S3_bc3__testmultiplegenomes.RAST.CDS.1420 or Lelliottia_amnigena_S3_bc3__testmultiplegenomes.RAST.CDS.1418 or Lelliottia_amnigena_S3_bc3__testmultiplegenomes.RAST.CDS.1419 or Lelliottia_amnigena_S3_bc3__testmultiplegenomes.RAST.CDS.910.
- Glycine betaine [extracellular space] + H+ [extracellular space] <=> H+ [cytosol] + Glycine betaine [cytosol]. Glycine betaine transport via proton symport reversible (EC 2.A.1.6.-), encoded by Lelliottia_amnigena_S3_bc3__testmultiplegenomes.RAST.CDS.3177 or Lelliottia_amnigena_S3_bc3__testmultiplegenomes.RAST.CDS.3178 or Lelliottia_amnigena_S3_bc3__testmultiplegenomes.RAST.CDS.2885.
- ATP [cytosol] + H2O [cytosol] + D-Methionine [extracellular space] => H+ [cytosol] + ADP [cytosol] + Phosphate [cytosol] + D-Methionine [cytosol]. D methionine transport via ABC system (EC 7.4.2.j), encoded by (Lelliottia_amnigena_S3_bc3__testmultiplegenomes.RAST.CDS.4442 or Lelliottia_amnigena_S3_bc3__testmultiplegenomes.RAST.CDS.3367 or Lelliottia_amnigena_S3_bc3__testmultiplegenomes.RAST.CDS.3578) and (Lelliottia_amnigena_S3_bc3__testmultiplegenomes.RAST.CDS.3366 or Lelliottia_amnigena_S3_bc3__testmultiplegenomes.RAST.CDS.4443 or Lelliottia_amnigena_S3_bc3__testmultiplegenomes.RAST.CDS.3365 or Lelliottia_amnigena_S3_bc3__testmultiplegenomes.RAST.CDS.3576).
- ATP [cytosol] + H2O [cytosol] + cbl3 [extracellular space] => H+ [cytosol] + ADP [cytosol] + Phosphate [cytosol] + cbl3 [cytosol]. Vitamin ABC transport, encoded by (Lelliottia_amnigena_S3_bc3__testmultiplegenomes.RAST.CDS.3318 or Lelliottia_amnigena_S3_bc3__testmultiplegenomes.RAST.CDS.3319) or Lelliottia_amnigena_S3_bc3__testmultiplegenomes.RAST.CDS.4376 or Lelliottia_amnigena_S3_bc3__testmultiplegenomes.RAST.CDS.4399.
- ATP [cytosol] + H2O [cytosol] + Ferrichrome [extracellular space] => H+ [cytosol] + ADP [cytosol] + Phosphate [cytosol] + Ferrichrome [cytosol]. ferrichrome transport via ABC system, encoded by Lelliottia_amnigena_S3_bc3__testmultiplegenomes.RAST.CDS.3312 and (Lelliottia_amnigena_S3_bc3__testmultiplegenomes.RAST.CDS.3310 or Lelliottia_amnigena_S3_bc3__testmultiplegenomes.RAST.CDS.3311) and (Lelliottia_amnigena_S3_bc3__testmultiplegenomes.RAST.CDS.3308 or Lelliottia_amnigena_S3_bc3__testmultiplegenomes.RAST.CDS.3309).
- ATP [cytosol] + H2O [cytosol] + Iron (Fe3+) [extracellular space] => H+ [cytosol] + ADP [cytosol] + Phosphate [cytosol] + Iron (Fe3+) [cytosol]. ATP phosphohydrolase ferric ion transporting (EC 3.6.3.30, 7.2.2.e), encoded by unknown gene.
- H+ [extracellular space] + Uracil [extracellular space] <=> H+ [cytosol] + Uracil [cytosol]. Uracil permease (EC 2.A.40.-.-), encoded by Lelliottia_amnigena_S3_bc3__testmultiplegenomes.RAST.CDS.4139 or Lelliottia_amnigena_S3_bc3__testmultiplegenomes.RAST.CDS.1179 or Lelliottia_amnigena_S3_bc3__testmultiplegenomes.RAST.CDS.1179.
- Cytidine [extracellular space] + H+ [extracellular space] <=> H+ [cytosol] + Cytidine [cytosol]. Transport of cytidine extracellular, encoded by Lelliottia_amnigena_S3_bc3__testmultiplegenomes.RAST.CDS.1657 or Lelliottia_amnigena_S3_bc3__testmultiplegenomes.RAST.CDS.1658.
- H+ [extracellular space] + Uridine [extracellular space] <=> H+ [cytosol] + Uridine [cytosol]. Uridine permease, encoded by Lelliottia_amnigena_S3_bc3__testmultiplegenomes.RAST.CDS.1657 or Lelliottia_amnigena_S3_bc3__testmultiplegenomes.RAST.CDS.1658.
- H+ [extracellular space] + Thymidine [extracellular space] <=> H+ [cytosol] + Thymidine [cytosol]. Transport of thymidine extracellular, encoded by Lelliottia_amnigena_S3_bc3__testmultiplegenomes.RAST.CDS.1658 or Lelliottia_amnigena_S3_bc3__testmultiplegenomes.RAST.CDS.1657.
- H+ [extracellular space] + Hypoxanthine [extracellular space] <=> H+ [cytosol] + Hypoxanthine [cytosol]. TRANS RXNBWI 115572cemaizeexpHYPOXANTHINE, encoded by Lelliottia_amnigena_S3_bc3__testmultiplegenomes.RAST.CDS.2838.
- H+ [extracellular space] + Xanthine [extracellular space] <=> H+ [cytosol] + Xanthine [cytosol]. TRANS RXN 206ce (EC 2.A.40.-.-), encoded by Lelliottia_amnigena_S3_bc3__testmultiplegenomes.RAST.CDS.2626 or Lelliottia_amnigena_S3_bc3__testmultiplegenomes.RAST.CDS.2626.
- Guanosine [extracellular space] + H+ [extracellular space] <=> H+ [cytosol] + Guanosine [cytosol]. TRANS RXNBWI 115572cemaizeexpGUANOSINE, encoded by Lelliottia_amnigena_S3_bc3__testmultiplegenomes.RAST.CDS.1658 or Lelliottia_amnigena_S3_bc3__testmultiplegenomes.RAST.CDS.1657.
- Deoxycytidine [extracellular space] + H+ [extracellular space] <=> H+ [cytosol] + Deoxycytidine [cytosol]. Transport of deoxycytidine extracellular, encoded by (Lelliottia_amnigena_S3_bc3__testmultiplegenomes.RAST.CDS.1658 or Lelliottia_amnigena_S3_bc3__testmultiplegenomes.RAST.CDS.1657) or (Lelliottia_amnigena_S3_bc3__testmultiplegenomes.RAST.CDS.1111 or Lelliottia_amnigena_S3_bc3__testmultiplegenomes.RAST.CDS.1110 or Lelliottia_amnigena_S3_bc3__testmultiplegenomes.RAST.CDS.1112 or Lelliottia_amnigena_S3_bc3__testmultiplegenomes.RAST.CDS.4153).